Organism: Guptibacillus hwajinpoensis. Proteins placed by automatic annotation (unreviewed entries).

Sub-pathway: L-threonine from L-aspartate
Step 1 of 5: aspartate kinase (EC 2.7.2.4). Genes: AB986_16625 (A0A0J6CWF8), AB986_05130 (A0A0J6D019)
  L-aspartate + ATP = 4-phospho-L-aspartate + ADP [RHEA:23776]
Step 2 of 5: aspartate-semialdehyde dehydrogenase (EC 1.2.1.11). Genes: asd (AB986_05135, A0A0J6D307)
  L-aspartate 4-semialdehyde + phosphate + NADP(+) = 4-phospho-L-aspartate + NADPH + H(+) [RHEA:24284]
Step 3 of 5: homoserine dehydrogenase (EC 1.1.1.3). Genes: AB986_14730 (A0A0J6CVE5), AB986_05670 (A0A0J6D3A7)
  L-homoserine + NADP(+) = L-aspartate 4-semialdehyde + NADPH + H(+) [RHEA:15761]
Step 4 of 5: homoserine kinase (EC 2.7.1.39). Genes: thrB (AB986_05660, A0A0J6FWK2)
  L-homoserine + ATP = O-phospho-L-homoserine + ADP + H(+) [RHEA:13985]
Step 5 of 5: threonine synthase (EC 4.2.3.1). Genes: AB986_05665 (A0A0J6D0A8), AB986_07680 (A0A0J6FXP4)
  O-phospho-L-homoserine + H2O = L-threonine + phosphate [RHEA:10840]

Pathway: L-threonine biosynthesis (amino-acid biosynthesis) in Guptibacillus hwajinpoensis.
